# Monobactam biosynthesis - Nautilia profundicola
KEGG pathway nam00261
Organism: Nautilia profundicola (Prokaryotes > Bacteria > Campylobacterota > Nautilia)
Projected from a reference pathway through KEGG orthologs, so not all of it need apply to this organism.
Class: Metabolism > Biosynthesis of other secondary metabolites

Monobactams are beta-lactam antibiotics containing a monocyclic beta-lactam nucleus, which is structurally different from penicillin and cephalosporin core structures with another fused ring. This diagram shows biosynthesis of nocardicin A, a naturally occurring monobactam, via the pentapeptide formed by condensation of L-4-hydroxyphenylglycine (L-pHPG), L-arginine and L-serine. Other naturally occurring monobactams are also shown but the biosynthetic pathway is not yet fully characterized. Sulfazecin and other 3-aminomonobactamic acid derivatives are derived from serine or threonine, and tabtoxinine-beta-lactam is a phytotoxin. Aztreonam, a synthetic monobactam originally isolated as SQ 26,180 from Chromobacterium violaceum, is the first clinically used monobactam.

## Reactions
  L-Aspartate => 4-Phospho-L-aspartate. ATP + L-Aspartate <=> ADP + 4-Phospho-L-aspartate (R00480, EC 2.7.2.4). Catalysed by aspartate kinase: NAMH_1214.
  Sulfate => Adenylyl sulfate. ATP + Sulfate <=> Diphosphate + Adenylyl sulfate (R00529, EC 2.7.7.4). Catalysed by sulfate adenylyltransferase: NAMH_0342.
  Pyruvate + L-Aspartate 4-semialdehyde => (2S,4S)-4-Hydroxy-2,3,4,5-tetrahydrodipicolinate. L-Aspartate 4-semialdehyde + Pyruvate <=> (2S,4S)-4-Hydroxy-2,3,4,5-tetrahydrodipicolinate + H2O (R10147, EC 4.3.3.7). Catalysed by 4-hydroxy-tetrahydrodipicolinate synthase: dapA (NAMH_0963).
  (2S,4S)-4-Hydroxy-2,3,4,5-tetrahydrodipicolinate => 2,3,4,5-Tetrahydrodipicolinate. 2,3,4,5-Tetrahydrodipicolinate + NAD+ + H2O <=> (2S,4S)-4-Hydroxy-2,3,4,5-tetrahydrodipicolinate + NADH + H+ (R04198, EC 1.17.1.8). Catalysed by 4-hydroxy-tetrahydrodipicolinate reductase: dapB (NAMH_1524).
  (2S,4S)-4-Hydroxy-2,3,4,5-tetrahydrodipicolinate => 2,3,4,5-Tetrahydrodipicolinate. 2,3,4,5-Tetrahydrodipicolinate + NADP+ + H2O <=> (2S,4S)-4-Hydroxy-2,3,4,5-tetrahydrodipicolinate + NADPH + H+ (R04199, EC 1.17.1.8). Catalysed by 4-hydroxy-tetrahydrodipicolinate reductase: dapB.

## Other genes on the map
  asd (NAMH_0668): aspartate-semialdehyde dehydrogenase [K00133; EC 1.2.1.11]
